DUMP biosynthesis in Kiloniella spongiae

Class: Pyrimidine metabolism. Proteins placed by automatic annotation (unreviewed entries).

Sub-pathway: dUMP from dCTP (dUTP route)
Step 1 of 2: dCTP deaminase (EC 3.5.4.13). Genes: dcd (WH96_13230, A0A0H2MHC0)
  dCTP + H2O + H(+) = dUTP + NH4(+) [RHEA:22680]
Step 2 of 2: dUTP diphosphatase (EC 3.6.1.23). Genes: dut (WH96_09275, A0A0H2MVF7)
  dUTP + H2O = dUMP + diphosphate + H(+) [RHEA:10248]
